Lipoprotein biosynthesis (N-acyl transfer) in Qipengyuania aquimaris

Class: Protein modification. Proteins placed by automatic annotation (unreviewed entries).

Member: apolipoprotein N-acyltransferase (EC 2.3.1.269). Genes: lnt (GRI34_11915, A0A6I4TMH7)
  N-terminal S-1,2-diacyl-sn-glyceryl-L-cysteinyl-[lipoprotein] + a glycerophospholipid = N-acyl-S-1,2-diacyl-sn-glyceryl-L-cysteinyl-[lipoprotein] + a 2-acyl-sn-glycero-3-phospholipid + H(+) [RHEA:48228]
